L-serine biosynthesis in Fusarium phyllophilum

Class: Amino-acid biosynthesis. Proteins placed by automatic annotation (unreviewed entries).

Sub-pathway: L-serine from 3-phospho-D-glycerate
Step 1 of 3: phosphoglycerate dehydrogenase (EC 1.1.1.95). Genes: FPHYL_6799 (A0A8H5NCX7)
  (2R)-3-phosphoglycerate + NAD(+) = 3-phosphooxypyruvate + NADH + H(+) [RHEA:12641]
Step 1 of 3: phosphoglycerate dehydrogenase (EC 1.1.1.95); 2-oxoglutarate reductase (EC 1.1.1.399). Genes: FPHYL_11681 (A0A8H5IRD2)
  (2R)-3-phosphoglycerate + NAD(+) = 3-phosphooxypyruvate + NADH + H(+) [RHEA:12641]
  (R)-2-hydroxyglutarate + NAD(+) = 2-oxoglutarate + NADH + H(+) [RHEA:49612]
Step 2 of 3: phosphoserine transaminase (EC 2.6.1.52). Genes: FPHYL_13013 (A0A8H5II58)
  O-phospho-L-serine + 2-oxoglutarate = 3-phosphooxypyruvate + L-glutamate [RHEA:14329]

Not placed at a step:
Other members. Genes: FPHYL_8733 (A0A8H5JHU4)
